# Cytoskeleton organisation > microfilament network

Organism: Daucus carota
Source: MapMan bin assignment (PLAZA 5.0)

Cytoskeleton organisation > microfilament network > actin filament protein (7):
- DCAR_011480
- DCAR_019784
- DCAR_001426
- DCAR_030967
- DCAR_010244
- DCAR_001811
- DCAR_019847

Cytoskeleton organisation > microfilament network > actin polymerisation (80):
DCAR_014688, DCAR_020853, DCAR_007770, DCAR_028648, DCAR_021118, DCAR_005309, DCAR_026567, DCAR_017988, DCAR_007034, DCAR_028000, DCAR_019720, DCAR_003356, DCAR_021551, DCAR_025793, DCAR_021198, DCAR_018620, DCAR_020493, DCAR_026626, DCAR_021491, DCAR_009694, DCAR_024509, DCAR_013203, DCAR_015200, DCAR_008680, DCAR_019977,
DCAR_006955, DCAR_012545, DCAR_020136, DCAR_004459, DCAR_005219, DCAR_020244, DCAR_018479, DCAR_022856, DCAR_009333, DCAR_009062, DCAR_024709, DCAR_007590, DCAR_023777, DCAR_022145, DCAR_003775, DCAR_031381, DCAR_012066, DCAR_012962, DCAR_006512, DCAR_013571, DCAR_032002, DCAR_024283, DCAR_008944, DCAR_003160, DCAR_026034,
DCAR_014837, DCAR_005524, DCAR_009886, DCAR_016584, DCAR_000397, DCAR_032308, DCAR_004367, DCAR_022597, DCAR_010031, DCAR_019164, DCAR_005999, DCAR_012708, DCAR_012910, DCAR_001943, DCAR_003350, DCAR_017905, DCAR_014813, DCAR_023989, DCAR_021515, DCAR_031171, DCAR_010594, DCAR_028001, DCAR_032304, DCAR_010944, DCAR_002197,
DCAR_028895, DCAR_020334, DCAR_000952, DCAR_026365, DCAR_009921

Cytoskeleton organisation > microfilament network > actin organisation (5):
- DCAR_013653
- DCAR_022933
- DCAR_025356
- DCAR_028988
- DCAR_031620

Cytoskeleton organisation > microfilament network > myosin microfilament-based motor protein activities (34):
DCAR_006635 DCAR_000363 DCAR_004376 DCAR_030242 DCAR_012523 DCAR_026880 DCAR_012528 DCAR_002734 DCAR_023687 DCAR_018586 DCAR_023473 DCAR_026789 DCAR_007314 DCAR_009344 DCAR_026091 DCAR_017771 DCAR_027852 DCAR_018532 DCAR_018464 DCAR_007338 DCAR_009986 DCAR_000471 DCAR_012726 DCAR_002208 DCAR_018645
DCAR_021550 DCAR_003107 DCAR_027360 DCAR_008700 DCAR_024720 DCAR_029573 DCAR_023875 DCAR_015323 DCAR_012616

Cytoskeleton organisation > microfilament network > actin-membrane compartment interaction (12):
DCAR_000506, DCAR_002264, DCAR_003446, DCAR_005860, DCAR_009559, DCAR_011663, DCAR_012427, DCAR_012500, DCAR_021171, DCAR_024179, DCAR_030679, DCAR_030791

Identifier: 20.2
Parent bin: Cytoskeleton organisation
Child terms with annotated genes: Cytoskeleton organisation > microfilament network > actin filament protein (7); Cytoskeleton organisation > microfilament network > actin polymerisation (80); Cytoskeleton organisation > microfilament network > actin organisation (5); Cytoskeleton organisation > microfilament network > myosin microfilament-based motor protein activities (34); Cytoskeleton organisation > microfilament network > actin-membrane compartment interaction (12)
